One subsystem of 722731.3 (emmamglass/ProbioticsAndWomensHealth), a genome-scale metabolic model of Mycobacterium shigaense: 12 reactions and 17 genes.
The model file names no subsystems; reactions are grouped by the subsystem or pathway that their identifiers have in BiGG, VMH, KEGG or MetaCyc, so a group may be only a fragment of its pathway.
The model names genes by KEGG entries, such as mshg:MSG_01945. These are probably homologs, not this organism's own genes.

1. S-adenosylmethioninamine:cadaverine 3-aminopropyltransferase, EC 2.5.1.16
   Cadaverine + S-Adenosylmethioninamine ⇌ Aminopropylcadaverine + H+ + 5-Methylthioadenosine  (cytosol)
   Genes: mshg:MSG_01945

2. Isocitrate Dehydrogenase (Nadp+), EC 1.1.1.42
   NADP + Isocitrate → NADPH + CO2 + 2-Oxoglutarate  (cytosol)
   Genes: mshg:MSG_01091 or mshg:MSG_01092

3. (5-Glutamyl)-peptide:amino-acid 5-glutamyltransferase, EC 2.3.2.2
   R-S-Glutathione + H2O ⇌ R-S-Cysteinylglycine + L-Glutamate  (cytosol)
   Genes: mshg:MSG_04423

4. Gamma-Glutamylcysteine Synthetase, EC 6.3.2.2
   ATP + L-Glutamate + L-Cysteine → ADP + Phosphate + H+ + gamma-Glutamylcysteine  (cytosol)
   Genes: mshg:MSG_04708 or fre:Franean1_2292 or req:REQ_04660 or mshg:MSG_01915 or mshg:MSG_01007 or actn:L083_6429 or mshg:MSG_00642

5. (5-L-Glutamyl)-L-amino-acid 5-glutamyltransferase (cyclizing), EC 2.3.2.4
   gamma-Glutamylcysteine → L-Cysteine + 5-Oxoproline  (cytosol)
   Genes: tsn:W908_04880 or mey:TM49_01910

6. L-cysteinylglycine dipeptidase, EC 3.4.11.1, 3.4.11.2, 3.4.11.23
   Cys-Gly + H2O ⇌ Glycine + L-Cysteine  (cytosol)
   Genes: mshg:MSG_03471 or mshg:MSG_03105

7. Cytosol Aminopeptidase, EC 3.4.11.1, 3.4.11.2, 3.4.11.23
   R-S-Cysteinylglycine + H2O ⇌ R-S-Alanine + Glycine  (cytosol)
   Genes: mshg:MSG_03471 or mshg:MSG_03105

8. (5-L-Glutamyl)-L-amino-acid 5-glutamyltransferase (cyclizing), EC 2.3.2.4
   (5-L-Glutamyl)-L-amino acid ⇌ L-Amino acid + 5-Oxoproline  (cytosol)
   Genes: tsn:W908_04880 or mey:TM49_01910

9. Glutathione:L-Amino-Acid 5-Glutamyltransferase, EC 2.3.2.2
   GSH + L-Amino acid ⇌ (5-L-Glutamyl)-L-amino acid + Cys-Gly  (cytosol)
   Genes: mshg:MSG_04423

10. Glutathione Gamma-Glutamylaminopeptidase, EC 2.3.2.2, 3.4.19.13
   H2O + GSH ⇌ L-Glutamate + Cys-Gly  (cytosol)
   Genes: mshg:MSG_04423

11. Glutathione Reductase (Nadph), EC 1.6.4.2, 1.8.1.7
   Oxidized glutathione + NADPH + H+ ⇌ NADP + 2 GSH  (cytosol)
   Genes: mzh:Mzhil_1631

12. GLUTATHIONE PEROXIDASE 6, EC 1.11.1.9
   H2O2 + 2 GSH → 2 H2O + Oxidized glutathione  (cytosol)
   Genes: mshg:MSG_01303

Genes: mshg:MSG_01945, tsn:W908_04880, mey:TM49_01910, mshg:MSG_03471, mshg:MSG_03105, mshg:MSG_04708, fre:Franean1_2292, req:REQ_04660, mshg:MSG_01915, mshg:MSG_01007, actn:L083_6429, mshg:MSG_00642, mshg:MSG_01091, mshg:MSG_01092, mshg:MSG_04423, mzh:Mzhil_1631, mshg:MSG_01303

Subsystem: Glutathione metabolism